EMBL GEMs Marinomonas atlantica Cmf 18 22: Lipopolysaccharide Biosynthesis / Recycling
Organism: Marinomonas atlantica Cmf 18 22
43 reactions and 28 genes.
The model file names no subsystems; reactions are grouped by the subsystem or pathway that their identifiers have in BiGG, VMH, KEGG or MetaCyc, so a group may be only a fragment of its pathway.

- D-Arabinose 5-phosphate + H2O + Phosphoenolpyruvate → 3-Deoxy-D-manno-octulosonate 8-phosphate + Phosphate in the cytosol. 3-deoxy -D-manno-octulosonic -acid 8-phosphate synthase (EC 2.5.1.55), encoded by WP_067095909.1.
- H2O + 3-Deoxy-D-manno-octulosonate 8-phosphate → 3-Deoxy-D-manno-2-octulosonate + Phosphate in the cytosol. 3-deoxy-manno-octulosonate-8-phosphatase (EC 3.1.3.45), encoded by WP_067095912.1.
- CTP + 3-Deoxy-D-manno-2-octulosonate → CMP-3-deoxy-D-manno-octulosonate + Diphosphate in the cytosol. 3-deoxy-manno-octulosonate cytidylyltransferase (EC 2.7.7.38), encoded by WP_067095914.1.
- CMP-3-deoxy-D-manno-octulosonate + 2,3,2'3'-Tetrakis(beta-hydroxymyristoyl)-D-glucosaminyl-1,6-beta-D-glucosamine 1,4'-bisphosphate → CMP + H+ + KDO-lipid IV(A) in the cytosol. 3-deoxy-D-manno-octulosonic acid transferase (EC 2.4.99.12), encoded by WP_067099805.1.
- CMP-3-deoxy-D-manno-octulosonate + KDO-lipid IV(A) → CMP + H+ + KDO(2)-lipid IV(A) in the cytosol. 3-deoxy-D-manno-octulosonic acid transferase (EC 2.4.99.13), encoded by WP_067099805.1.
- Dodecanoyl-ACP (n-C12:0ACP) + KDO(2)-lipid IV(A) → Acyl carrier protein + KDO(2)-lipid IV(A) with laurate in the cytosol. Endotoxin Synthesis (lauroyl transferase) (EC 2.3.1.241), encoded by WP_067098221.1.
- (R)-3-Hydroxytetradecanoyl-[acyl-carrier protein] + UDP-N-acetyl-D-glucosamine ⇌ Acyl carrier protein + UDP-3-O-(3-hydroxytetradecanoyl)-N-acetylglucosamine in the cytosol. UDP-N-acetylglucosamine acyltransferase (EC 2.3.1.129), encoded by WP_067096411.1 or (WP_067037804.1 and WP_067096411.1).
- H2O + UDP-3-O-(3-hydroxytetradecanoyl)-N-acetylglucosamine → Acetate + UDP-3-O-(3-hydroxytetradecanoyl)-D-glucosamine in the cytosol. UDP-3-O-acetylglucosamine deacetylase (EC 3.5.1.108), encoded by WP_067097555.1.
- (R)-3-Hydroxytetradecanoyl-[acyl-carrier protein] + UDP-3-O-(3-hydroxytetradecanoyl)-D-glucosamine → Acyl carrier protein + H+ + UDP-2,3-bis(3-hydroxytetradecanoyl)glucosamine in the cytosol. UDP-3-O-(3-hydroxymyristoyl)glucosamine acyltransferase (EC 2.3.1.191), encoded by WP_067096332.1.
- 2,3-Bis(3-hydroxytetradecanoyl)-beta-D-glucosaminyl 1-phosphate + UDP-2,3-bis(3-hydroxytetradecanoyl)glucosamine → H+ + Lipid A Disaccharide + UDP in the cytosol. Lipid A disaccaride synthase (EC 2.4.1.182), encoded by WP_067096417.1.
- ATP + Lipid A Disaccharide → ADP + H+ + 2,3,2'3'-Tetrakis(beta-hydroxymyristoyl)-D-glucosaminyl-1,6-beta-D-glucosamine 1,4'-bisphosphate in the cytosol. Tetraacyldisaccharide 4'kinase (EC 2.7.1.130), encoded by WP_082856538.1.
- H2O + UDP-2,3-bis(3-hydroxytetradecanoyl)glucosamine → 2 H+ + 2,3-Bis(3-hydroxytetradecanoyl)-beta-D-glucosaminyl 1-phosphate + UMP in the cytosol. UDP-sugar hydrolase (EC 3.6.1.54), encoded by WP_067099494.1 or WP_067101033.1 or WP_067101289.1.
- KDO(2)-lipid IV(A) with laurate + Myristoyl-ACP (n-C14:0ACP) → Acyl carrier protein + KDO(2)-lipid (A) in the cytosol. Endotoxin Synthesis (myristoyl transferase) (EC 2.3.1.243), no gene assigned.
- ADP-L-glycero-D-manno-heptose + KDO(2)-lipid (A) → ADP + H+ + Heptosyl-kdo2-lipidA in the cytosol. Heptosyltransferase I (LPS core synthesis) (EC 2.4), no gene assigned.
- ADP-L-glycero-D-manno-heptose + Heptosyl-kdo2-lipidA → ADP + H+ + Heptosyl-heptosyl-kdo2-lipidA in the cytosol. Heptosyltransferase II (LPS core synthesis) (EC 2), encoded by WP_067099811.1 or WP_067100144.1.
- Heptosyl-heptosyl-kdo2-lipidA + UDPglucose → H+ + UDP + Glucosyl-heptosyl-heptosyl-kdo2-lipidA in the cytosol. Glucosyltransferase (LPS core synthesis) (glucosyl-(1->4Hep1)-heptosyl-(1->3)-heptosyl-(1->5)-kdo2-lipidA), encoded by WP_067099812.1.
- ADP-L-glycero-D-manno-heptose + Glucosyl-heptosyl-heptosyl-kdo2-lipidA → ADP + H+ + Heptosyl-glucosyl-heptosyl-heptosyl-kdo2-lipidA in the cytosol. Heptosyltransferase (LPS core synthesis) (heptosyl-(1->3Hep2)-glucosyl-(1->4Hep1)-heptosyl-(1->3)-heptosyl-(1->5)-kdo2-lipidA), no gene assigned.
- ATP [cytosol] + H2O [cytosol] + Heptosyl-glucosyl-heptosyl-heptosyl-kdo2-lipidA [cytosol] → ADP [cytosol] + H+ [cytosol] + Phosphate [cytosol] + Heptosyl-glucosyl-heptosyl-heptosyl-kdo2-lipidA [periplasm]. Geobacter metallireucens modelified lipid A transport via ABC system (periplasm), encoded by WP_067098791.1.
- Undecaprenyl phosphate-4-amino-4-deoxy-L-arabinose + Heptosyl-glucosyl-heptosyl-heptosyl-kdo2-lipidA → Undecaprenyl phosphate + 4-Amino-4-deoxy-L-arabinose modified core oligosaccharide lipid A (G. metallireducens, variant 1) in the periplasm. 4-amino-4-deoxy-L-arabinotransferase (LPS lipid A modification, periplasmic face of membrane)), encoded by WP_067100156.1.
- ATP [cytosol] + H2O [cytosol] + 4-Amino-4-deoxy-L-arabinose modified core oligosaccharide lipid A (G. metallireducens, variant 1) [periplasm] → ADP [cytosol] + H+ [cytosol] + Phosphate [cytosol] + 4-Amino-4-deoxy-L-arabinose modified core oligosaccharide lipid A (G. metallireducens, variant 1) [extracellular space]. G. metallireducens core lipid A transport via ABC system (periplasm to extracellular), no gene assigned.
- Undecaprenyl phosphate [periplasm] → Undecaprenyl phosphate [cytosol]. Undecaprenyl phosphate transport (cytoplasm to periplasm), no gene assigned.
- Undecaprenyl phosphate + UDPgalactose → UMP + Undecaprenyl-diphosphate-galactose in the cytosol. Galactosyltransferase LPS O antigen biosynthesis, no gene assigned.
- DTDP-L-rhamnose + Undecaprenyl-diphosphate-galactose → DTDP + H+ + Undecaprenyl-diphosphate-galactose-rhamnose in the cytosol. Rhamnosyl transferase LPS O antigen biosynthesis, no gene assigned.
- GDP-D-mannose + Undecaprenyl-diphosphate-galactose-rhamnose → GDP + H+ + Undecaprenyl-diphosphate-galactose-rhamnose-mannose in the cytosol. Mannosyl transferase LPS O antigen biosynthesis, no gene assigned.
- Undecaprenyl-diphosphate-galactose-rhamnose-mannose + CDP-abequose → CDP + H+ + Undecaprenyl diphosphate galactose-rhamnose-mannose-abequose in the cytosol. Abequosyl transferase LPS O antigen biosynthesis, no gene assigned.
- Undecaprenyl phosphate + Uridine 5''-diphospho-{beta}-4-deoxy-4-formamido-L-arabinose → Undecaprenyl phosphate-4-amino-4-formyl-L-arabinose + UDP in the cytosol. Undecaprenyl phosphate-L-Ara4FN transferase, encoded by WP_082856513.1.
- H2O + Undecaprenyl phosphate-4-amino-4-formyl-L-arabinose → Formate + Undecaprenyl phosphate-4-amino-4-deoxy-L-arabinose in the cytosol. Undecaprenyl phosphate-L-Ara4FN formylase, no gene assigned.
- Undecaprenyl phosphate-4-amino-4-deoxy-L-arabinose [cytosol] → Undecaprenyl phosphate-4-amino-4-deoxy-L-arabinose [periplasm]. Transport (cytoplasm to periplasm), no gene assigned.
- ATP [cytosol] + H2O [cytosol] + KDO(2)-lipid (A) [cytosol] → ADP [cytosol] + H+ [cytosol] + Phosphate [cytosol] + KDO(2)-lipid (A) [periplasm]. Lipid A transport via ABC system (periplasm), encoded by WP_067098791.1 or WP_067099807.1.
- KDO(2)-lipid (A) + Phosphatidylethanolamine (dihexadec-9enoyl, n-C16:1) → 1,2-Diacyl-sn-glycerol (dihexadec-9-enoyl, n-C16:1) + Phosphoethanolamine KDO(2)-lipid (A) in the periplasm. Phosphoethanolamine transferase (c-C16:1), encoded by WP_082856361.1.
- Phosphoethanolamine KDO(2)-lipid (A) [periplasm] → Phosphoethanolamine KDO(2)-lipid (A) [extracellular space]. Phosphoethanolamine lipid A transport via vector (periplasm to extracellular), no gene assigned.
- Cis-hexadec-9-enoyl-[acyl-carrier protein] (n-C16:1) + KDO(2)-lipid IV(A) → Acyl carrier protein + KDO(2)-lipid IV(A) with palmitoleoyl in the cytosol. Endotoxin Synthesis (palmitoleoyl ACP), encoded by WP_067098221.1.
- KDO(2)-lipid IV(A) with palmitoleoyl + Myristoyl-ACP (n-C14:0ACP) → Acyl carrier protein + Cold adapted KDO(2)-lipid (A) in the cytosol. Endotoxin Synthesis (myristoyl transferase), no gene assigned.
- ATP [cytosol] + H2O [cytosol] + Cold adapted KDO(2)-lipid (A) [cytosol] → ADP [cytosol] + H+ [cytosol] + Phosphate [cytosol] + Cold adapted KDO(2)-lipid (A) [periplasm]. Lipid (cold) A transport via ABC system (periplasm), encoded by WP_067099807.1.
- Cold adapted KDO(2)-lipid (A) [periplasm] → Cold adapted KDO(2)-lipid (A) [extracellular space]. Cold lipid A transport via vector (periplasm to extracellular), no gene assigned.
- Sedoheptulose 7-phosphate → D-Glycero-D-manno-heptose 7-phosphate in the cytosol. Sedoheptulose 7-phosphate isomerase (EC 5.3.1.28), encoded by WP_067032579.1 or WP_067100375.1.
- ATP + D-Glycero-D-manno-heptose 7-phosphate → ADP + D-Glycero-D-manno-heptose 1,7-bisphosphate + H+ in the cytosol. D-glycero-D-manno-heptose 7-phosphate kinase, encoded by WP_067100141.1.
- D-Glycero-D-manno-heptose 1,7-bisphosphate + H2O → D-Glycero-D-manno-heptose 1-phosphate + Phosphate in the cytosol. D-glycero-D-manno-heptose 1,7-bisphosphate phosphatase, no gene assigned.
- ATP + D-Glycero-D-manno-heptose 1-phosphate + H+ → ADP-D-glycero-D-manno-heptose + Diphosphate in the cytosol. D-glycero-D-manno-hepose 1-phosphate adenyltransferase (EC 2.7.7.70), encoded by WP_067100141.1.
- ADP-D-glycero-D-manno-heptose → ADP-L-glycero-D-manno-heptose in the cytosol. ADP-D-glycero-D-manno-heptose epimerase (EC 5.1.3.20), encoded by WP_067099809.1.
- NAD+ + UDP-D-glucuronate → CO2 + NADH + UDP-4-keto-pyranose in the cytosol. UDP-glucuronate C-4'' decarboxylase (EC 1.1.1.305), encoded by WP_067102658.1.
- L-Glutamate + UDP-4-keto-pyranose ⇌ 2-Oxoglutarate + Uridine 5''-diphospho-{beta}-4-deoxy-4-amino-L-arabinose in the cytosol. UDP-4''-ketopentose:UDP-4-amino-4-deoxy-L-arabinose aminotransferase (EC 2.6.1.87), encoded by WP_067100148.1.
- 10-Formyltetrahydrofolate + Uridine 5''-diphospho-{beta}-4-deoxy-4-amino-L-arabinose → H+ + 5,6,7,8-Tetrahydrofolate + Uridine 5''-diphospho-{beta}-4-deoxy-4-formamido-L-arabinose in the cytosol. UDP-L-Ara4N formyltransferase (EC 2.1.2.13), encoded by WP_067102658.1.

Genes: WP_067099809.1, WP_067098221.1, WP_067099812.1, WP_067098791.1, WP_067100141.1, WP_067099811.1, WP_067100144.1, WP_067095914.1, WP_067095912.1, WP_067095909.1, WP_067100156.1, WP_067099807.1, WP_067096417.1, WP_067099805.1, WP_082856361.1, WP_067032579.1, WP_067100375.1, WP_082856538.1, WP_067096332.1, WP_067096411.1, WP_067037804.1, WP_067102658.1, WP_067100148.1, WP_067097555.1, WP_082856513.1, WP_067099494.1, WP_067101033.1, WP_067101289.1